A KEGG organism pathway
Organism: Entomomonas moraniae (Prokaryotes > Bacteria > other Gammaproteobacteria > Entomomonas)
Projected from a reference pathway through KEGG orthologs, so not all of it need apply to this organism.

Reaction sequence 1:
(1) GDP-mannose => GDP-4-dehydro-6-deoxy-D-mannose. GDP-mannose <=> GDP-4-dehydro-6-deoxy-D-mannose + H2O (R00888, EC 4.2.1.47). Catalysed by GDPmannose 4,6-dehydratase: gmd (DM558_05325).
(2) GDP-4-dehydro-6-deoxy-D-mannose => GDP-L-fucose. GDP-L-fucose + NADP+ <=> GDP-4-dehydro-6-deoxy-D-mannose + NADPH + H+ (R05692, EC 1.1.1.271). Catalysed by GDP-L-fucose synthase: DM558_05320.

Reaction sequence 2 (genes listed for only part of it):
(1) D-Mannose => D-Mannose 6-phosphate. Reaction R01326. No gene is listed for this step.
(2) D-Mannose 6-phosphate <=> D-Mannose 1-phosphate (R01818, EC 5.4.2.8). Catalysed by phosphomannomutase: DM558_00980.
(3) D-Mannose 1-phosphate => GDP-mannose. GTP + D-Mannose 1-phosphate <=> Diphosphate + GDP-mannose (R00885, EC 2.7.7.13). Catalysed by mannose-1-phosphate guanylyltransferase: DM558_08150.

Further reactions:
D-Fructose 1,6-bisphosphate => D-Fructose 6-phosphate. D-Fructose 1,6-bisphosphate + H2O <=> D-Fructose 6-phosphate + Orthophosphate (R00762, EC 3.1.3.11). Catalysed by fructose-1,6-bisphosphatase I: DM558_03230.
D-Fructose 1,6-bisphosphate <=> D-Glyceraldehyde 3-phosphate. D-Fructose 1,6-bisphosphate <=> Glycerone phosphate + D-Glyceraldehyde 3-phosphate (R01068, EC 4.1.2.13). Catalysed by fructose-bisphosphate aldolase, class II: fba (DM558_11370).
D-Glyceraldehyde 3-phosphate <=> Glycerone phosphate (R01015, EC 5.3.1.1). Catalysed by triosephosphate isomerase (TIM): DM558_07835.
D-Fructose 1-phosphate <=> Glycerone phosphate + D-Glyceraldehyde (R02568, EC 4.1.2.13). Catalysed by fructose-bisphosphate aldolase, class II: fba.

This pathway is Fructose and mannose metabolism - Entomomonas moraniae.
KEGG pathway emo00051
Class: Metabolism > Carbohydrate metabolism

Modules complete in this genome:
GDP-L-Fuc biosynthesis, GDP-Man => GDP-L-Fuc (M01016)
